Organism: Klebsiella pneumoniae sub pneumoniae MGH 78578 ATCC 700721, genome GCF_000016305.1 (Gammaproteobacteria); 11 of 12 orthologous groups of one pathway present.

- ArgA, N-acetylglutamate synthase (COG1246; EC 2.3.1.1): KPN_RS11175 (WP_004189563.1, 158 aa), KPN_RS18390 (WP_004144550.1, 175 aa), KPN_RS21990 (WP_002923294.1, 148 aa), KPN_RS22555 (WP_004178031.1, 313 aa), KPN_RS25125 (WP_004152275.1, 167 aa)
  L-glutamate + acetyl-CoA = N-acetyl-L-glutamate + CoA + H(+)
- ArgB, N-acetylglutamate kinase (COG0548; EC 2.7.2.8): KPN_RS22895 (WP_015959218.1, 258 aa)
  N-acetyl-L-glutamate + ATP = N-acetyl-L-glutamyl 5-phosphate + ADP
- ArgC, N-acetyl-gamma-glutamylphosphate reductase (COG0002; EC 1.2.1.38): KPN_RS22890 (WP_015959217.1, 334 aa)
  N-acetyl-L-glutamate 5-semialdehyde + phosphate + NADP(+) = N-acetyl-L-glutamyl 5-phosphate + NADPH + H(+)
- ArgD, Acetylornithine aminotransferase (COG0160; EC 2.6.1.11): KPN_RS01355 (WP_011977690.1, 427 aa), KPN_RS03120 (WP_004214933.1, 445 aa), KPN_RS09710 (WP_002905540.1, 461 aa), KPN_RS20670 (WP_002920814.1, 421 aa)
  N(2)-acetyl-L-ornithine + 2-oxoglutarate = N-acetyl-L-glutamate 5-semialdehyde + L-glutamate
- ArgD, Acetylornithine aminotransferase (COG4992; EC 2.6.1.11;EC 2.6.1.17): KPN_RS06530 (WP_015958215.1, 406 aa), KPN_RS08005 (WP_004176366.1, 401 aa), KPN_RS18975 (WP_004174227.1, 459 aa), KPN_RS20240 (WP_002920226.1, 406 aa)
  N(2)-acetyl-L-ornithine + 2-oxoglutarate = N-acetyl-L-glutamate 5-semialdehyde + L-glutamate; N-succinyl-(2S,6S)-2,6-diaminopimelate + 2-oxoglutarate = (S)-2-succinylamino-6-oxoheptanedioate + L-glutamate
- ArgE, Acetylornithine deacetylase (COG0624; EC 3.5.1.16): KPN_RS03075 (WP_012068407.1, 422 aa), KPN_RS05185 (WP_004141764.1, 412 aa), KPN_RS07855 (WP_015958336.1, 385 aa), KPN_RS09330 (WP_004199916.1, 380 aa), KPN_RS09470 (WP_015958434.1, 419 aa), KPN_RS15050 (WP_015958789.1, 375 aa), KPN_RS22885 (WP_041937691.1, 383 aa)
  N(2)-acetyl-L-ornithine + H2O = L-ornithine + acetate
- CarA, Carbamoylphosphate synthase small subunit (COG0505; EC 6.3.5.5): KPN_RS00215 (WP_004177433.1, 382 aa)
  hydrogencarbonate + L-glutamine + 2 ATP + H2O = carbamoyl phosphate + L-glutamate + 2 ADP + phosphate + 2 H(+)
- CarB, Carbamoylphosphate synthase large subunit (COG0458; EC 6.3.5.5): KPN_RS00220 (WP_002888056.1, 1074 aa)
  hydrogencarbonate + L-glutamine + 2 ATP + H2O = carbamoyl phosphate + L-glutamate + 2 ADP + phosphate + 2 H(+)
- ArgF, Ornithine carbamoyltransferase (COG0078; EC 2.1.3.3): KPN_RS25110 (WP_004178387.1, 334 aa)
  carbamoyl phosphate + L-ornithine = L-citrulline + phosphate + H(+)
- ArgG, Argininosuccinate synthase (COG0137; EC 6.3.4.5): KPN_RS19400 (WP_004144895.1, 447 aa)
  L-citrulline + L-aspartate + ATP = 2-(N(omega)-L-arginino)succinate + AMP + diphosphate + H(+)
- ArgH, Argininosuccinate lyase (COG0165; EC 4.3.2.1): KPN_RS22900 (WP_004146283.1, 457 aa)
  2-(N(omega)-L-arginino)succinate = fumarate + L-arginine
Not found in this genome: ArgJ (COG1364)

Pathway or system: Arginine biosynthesis.
